Path2Models BMID000000140588: Glycerolipid metabolism
Organism: Frankia sp. (strain EAN1pec)
9 reactions and 15 genes.
The model assigns no subsystems; reactions are grouped by the KEGG pathway of their KEGG reaction, so a group may be only a fragment of its pathway. Arrows are two-way because the pipeline did not curate directions.

1. ATP:(R)-glycerate 3-phosphotransferase (MNXR2756_i), EC 2.7.1.31
   H(+) + 3-phospho-D-glycerate + ADP <-> D-glycerate + ATP  (intracellular)
   Genes: Franean1_5723 or MetaCyc_GHPI_5750_MONOMER

2. D-Glyceraldehyde:NAD+ oxidoreductase (MNXR2740_i), EC 1.2.1.3
   H2O + D-glyceraldehyde + NAD(+) <-> 2 H(+) + NADH(2-) + D-glycerate  (intracellular)
   Genes: Franean1_2374 or Franean1_3699 or Franean1_4287 or Franean1_4733 or Franean1_6857 or Franean1_7185

3. glycerol:NAD+ 2-oxidoreductase (MNXR2755_i), EC 1.1.1.1, 1.1.1.14, 1.1.1.287, 1.1.1.6, 1.1.99.22
   H(+) + NADH(2-) + glycerone <-> NAD(+) + alditol  (intracellular)
   Genes: Franean1_5962

4. ATP:glycerol 3-phosphotransferase (MNXR2771_i), EC 2.7.1.30
   H(+) + sn-glycerol 3-phosphate(2-) + ADP <-> ATP + alditol  (intracellular)
   Genes: Franean1_2082 or MetaCyc_GHPI_2103_MONOMER

5. glycerol:NADP+ 2-oxidoreductase (glycerone-forming) (MNXR6857_i), EC 1.1.1.-, 1.1.1.156
   H(+) + glycerone + NADPH <-> NADP(+) + alditol  (intracellular)
   Genes: Franean1_5962

6. sn-glycerol-3-phosphate phosphohydrolase (MNXR2452_i), EC 3.1.3.21
   H2O + sn-glycerol 3-phosphate(2-) <-> alditol + phosphate  (intracellular)
   Genes: Franean1_2082

7. 1-acylglycerol acylhydrolase (MNXR26352_i), EC 3.1.1.23, 3.1.1.79
   H2O + a monoacylglycerol <-> H(+) + fatty acid anion + alditol  (intracellular)
   Genes: MetaCyc_GHPI_1847_MONOMER

8. acyl-CoA:1-acyl-sn-glycerol-3-phosphate 2-O-acyltransferase (MNXR7806_i), EC 2.3.1.51
   a 1,2-diacylglycerol-3-phosphate + CoA <-> 1-acyl-sn-glycerol 3-phosphate + acyl-CoA  (intracellular)
   Genes: Franean1_1829 or Franean1_4925

9. acyl-CoA:sn-glycerol-3-phosphate 1-O-acyltransferase (MNXR6027_i), EC 2.3.1.15
   CoA + 1-acyl-sn-glycerol 3-phosphate <-> acyl-CoA + sn-glycerol 3-phosphate(2-)  (intracellular)
   Genes: Franean1_1138

Genes: Franean1_5723, MetaCyc_GHPI_5750_MONOMER, Franean1_1829, Franean1_4925, Franean1_1138, Franean1_2082, MetaCyc_GHPI_2103_MONOMER, Franean1_5962, Franean1_2374, Franean1_3699, Franean1_4287, Franean1_4733, Franean1_6857, Franean1_7185, MetaCyc_GHPI_1847_MONOMER